Pathway: ABC transporters - Heyndrickxia vini
KEGG pathway bvj02010
Organism: Heyndrickxia vini (Prokaryotes > Bacteria > Bacilli > Heyndrickxia)
The steps and any description are KEGG's general ones. This genome's genes are matched to them by orthology.
Only part of this genome's gene assignments is listed here.
Class: Environmental Information Processing > Membrane transport

[Interactions and regulation (reference wiring, genes placed by orthology)]
- Orthophosphate is linked to the complex of pstB/I5776_05155 [pstB] + pstA + pstC + pstS (relation type not given).
- L-Glutamine is linked to I5776_04265 [glnQ]/I5776_20480 [glnQ] (relation type not given).
- Orthophosphoric monoester is linked to the complex of phnC + phnE (relation type not given).
- Teichoic acid is linked to tagH (relation type not given).
- Alkanesulfonate is linked to the complex of I5776_13920 [ssuB]/I5776_17960 [ssuB] + ssuC (relation type not given).
- L-Aspartate/L-Glutamate/L-Glutamine is linked to the complex of I5776_01705 [peb1A] + I5776_01700 [peb1C] (relation type not given).
- Spermidine/Putrescine is linked to I5776_01580 [potA] (relation type not given).
- Fe3+ is linked to the complex of I5776_03855 [afuC] + I5776_03860 [afuB] (relation type not given).
- Molybdate is linked to the complex of modB + modA (relation type not given).
- L-Cystine is linked to the complex of I5776_10570 [tcyC]/I5776_11695 [tcyC] + I5776_10580 [tcyA]/I5776_11710 [tcyA] (relation type not given).
- Maltose/Maltodextrin is linked to ugpC (relation type not given).
- Betaine/Choline/L-Proline is linked to I5776_10435 [proV] (relation type not given).
- Betaine/Choline/L-Proline is linked to I5776_11780 [opuA]/I5776_16555 [opuA] (relation type not given).
- Galactose oligosaccharide/Cyclomaltodextrin/Maltodextrin is linked to ugpC (relation type not given).
- Melibiose/Raffinose/Isomaltotriose is linked to ugpC (relation type not given).
- Mannitol/D-Sorbitol is linked to ugpC (relation type not given).
- D-Methionine is linked to I5776_06030 [metI] (relation type not given).
- Sucrose/Maltose/alpha,alpha-Trehalose is linked to ugpC (relation type not given).
- Oligopeptide is linked to the complex of I5776_02120 [oppD]/I5776_18305 [oppD] + I5776_02110 [oppB] (relation type not given).
- Dipeptide is linked to I5776_14870 [dppB1] (relation type not given).
- alpha,alpha-Trehalose/Maltose is linked to I5776_10930 [thuE] (relation type not given).
- N-Acetyl-D-glucosamine is linked to I5776_03580 [ngcF] (relation type not given).
- Glutathione is linked to I5776_03510 [gsiD] (relation type not given).
- Cellobiose is linked to ugpC (relation type not given).
- alpha-1,5-L-Arabinobiose/alpha-1,5-L-Arabinotriose/alpha-1,5-L-Arabinotetraose is linked to ugpC (relation type not given).
- Chitobiose is linked to ugpC (relation type not given).
- D-Glucose/D-Mannose is linked to ugpC (relation type not given).
- Adenosine/Inosine/Uridine is linked to I5776_12380 [nupC] (relation type not given).
- Zinc cation is linked to I5776_10110 [znuC] (relation type not given).
- Zinc cation/Manganese/Fe2+ is linked to the complex of I5776_09995 [troB] + I5776_09990 [troA] (relation type not given).
- D-Xylose is linked to xylF (relation type not given).
- AI-2/D-Ribose/D-Xylose is linked to the complex of I5776_10745 [rbsA]/I5776_16680 [rbsA] + I5776_16675 [rbsC] + rbsB/I5776_16685 [rbsB]/I5776_20880 [rbsB] (relation type not given).
- Biotin is linked to the complex of I5776_00830 [ecfT] + I5776_00825 [ecfA2] (relation type not given).

[Genes]
- I5776_10435: glycine betaine\/L-proline ABC transporter ATP-binding protein [K02000; EC 7.6.2.9]
- I5776_03855: ABC transporter ATP-binding protein [K02010; EC 7.2.2.7]
- I5776_03860: iron ABC transporter permease [K02011]
- modB (I5776_18505): molybdate transport system permease protein [K02018]
- modA (I5776_18510): molybdate transport system substrate-binding protein [K02020]
- pstB (I5776_05150): phosphate ABC transporter ATP-binding protein [K02036; EC 7.3.2.1]
- I5776_05155: phosphate ABC transporter ATP-binding protein [K02036; EC 7.3.2.1]
- pstC (I5776_05140): phosphate transport system permease protein [K02037]
- pstA (I5776_05145): phosphate transport system permease protein [K02038]
- pstS (I5776_05135): phosphate transport system substrate-binding protein [K02040]
- phnC (I5776_20405): phosphonate ABC transporter ATP-binding protein [K02041; EC 7.3.2.2]
- phnE (I5776_20395): phosphonate transport system permease protein [K02042]
- phnE (I5776_20400): phosphonate transport system permease protein [K02042]
- I5776_06030: ABC transporter permease [K02072]
- I5776_10580: amino acid ABC transporter substrate-binding protein [K02424]
- I5776_11710: transporter substrate-binding domain-containing protein [K02424]
- I5776_11780: betaine\/proline\/choline family ABC transporter ATP-binding protein [K05847; EC 7.6.2.9]
- I5776_16555: ABC transporter ATP-binding protein [K05847; EC 7.6.2.9]
- rbsD (I5776_10750): D-ribose pyranase [K06726; EC 5.4.99.62]
- tagH (I5776_05265): teichoic acids export ABC transporter ATP-binding subunit TagH [K09693; EC 7.5.2.4]
- I5776_04955: ABC transporter permease [K09811]
- ftsE (I5776_04950): cell division transport system ATP-binding protein [K09812]
- I5776_10110: metal ABC transporter ATP-binding protein [K09817; EC 7.2.2.20]
- I5776_10570: amino acid ABC transporter ATP-binding protein [K10010; EC 7.4.2.1]
- I5776_11695: amino acid ABC transporter ATP-binding protein [K10010; EC 7.4.2.1]
- I5776_04265: amino acid ABC transporter ATP-binding protein [K10038; EC 7.4.2.1]
- I5776_20480: amino acid ABC transporter ATP-binding protein [K10038; EC 7.4.2.1]
- I5776_01705: transporter substrate-binding domain-containing protein [K10039]
- I5776_01700: amino acid ABC transporter ATP-binding protein [K10041; EC 7.4.2.1]
- ugpC (I5776_14770): multiple sugar transport system ATP-binding protein [K10112; EC 7.5.2.-]
- I5776_03580: sugar ABC transporter permease [K10201]
- I5776_10930: ABC transporter substrate-binding protein [K10236]
- rbsB (I5776_10735): ribose ABC transporter substrate-binding protein RbsB [K10439]
- I5776_16685: ABC transporter substrate-binding protein [K10439]
- I5776_20880: substrate-binding domain-containing protein [K10439]
- I5776_16675: ABC transporter permease [K10440]
- I5776_10745: sugar ABC transporter ATP-binding protein [K10441; EC 7.5.2.7]
- I5776_16680: sugar ABC transporter ATP-binding protein [K10441; EC 7.5.2.7]
- xylF (I5776_20895): D-xylose transport system substrate-binding protein [K10543]
- I5776_01580: ABC transporter ATP-binding protein [K11072; EC 7.6.2.11]
- I5776_09990: zinc ABC transporter substrate-binding protein [K11707]
- I5776_09995: metal ABC transporter ATP-binding protein [K11710; EC 7.2.2.5]
- I5776_03510: ABC transporter permease subunit [K13891]
- ssuC (I5776_13915): aliphatic sulfonate ABC transporter permease SsuC [K15554]
- I5776_13920: ATP-binding cassette domain-containing protein [K15555; EC 7.6.2.14]
- I5776_17960: ABC transporter ATP-binding protein [K15555; EC 7.6.2.14]
- I5776_02110: ABC transporter permease [K15581]
- I5776_02120: ABC transporter ATP-binding protein [K15583]
- I5776_18305: ABC transporter ATP-binding protein [K15583]
- I5776_14870: ABC transporter permease [K16200]
- I5776_00830: energy-coupling factor transporter transmembrane protein EcfT [K16785]
- I5776_00825: energy-coupling factor ABC transporter ATP-binding protein [K16787; EC 7.-.-.-]
- I5776_01910: ABC transporter ATP-binding protein [K18104; EC 7.6.2.2]
- abc-f (I5776_18845): macrolide transport system ATP-binding/permease protein [K18231]
- I5776_13570: ABC transporter ATP-binding protein [K18889]
- I5776_12380: ABC transporter permease [K23536]
